Organism: Marchantia polymorpha
Source: MapMan bin assignment (MapMan store resource 538)

Genes assigned to this bin (4):
mapoly0015s0179, mapoly0091s0015, mapoly0003s0031, mapoly0021s0044

MapMan bin: Protein modification > phosphorylation > CMGC protein kinase superfamily > protein kinase (MAPK)
Identifier: 18.4.3.6
Parent bin: Protein modification > phosphorylation > CMGC protein kinase superfamily
